Pathway: Histidine metabolism - Pseudomonas marginalis
KEGG pathway pmab00340
Organism: Pseudomonas marginalis (Prokaryotes > Bacteria > other Gammaproteobacteria > Pseudomonas)
Projected from a reference pathway through KEGG orthologs, so not all of it need apply to this organism.
Only part of this genome's gene assignments is listed here.
Class: Metabolism > Amino acid metabolism

Histidine biosynthesis, PRPP => histidine (module M00026, complete in this genome):
1) 5-Phospho-alpha-D-ribose 1-diphosphate <=> 1-(5-Phospho-D-ribosyl)-ATP. 1-(5-Phospho-D-ribosyl)-ATP + Diphosphate <=> ATP + 5-Phospho-alpha-D-ribose 1-diphosphate (R01071, EC 2.4.2.17). Catalysed by ATP phosphoribosyltransferase: hisG (U0037_04520); ATP phosphoribosyltransferase regulatory subunit: U0037_02620.
2) 1-(5-Phospho-D-ribosyl)-ATP => Phosphoribosyl-AMP. Reaction R04035.
3) Phosphoribosyl-AMP => 5-(5-Phospho-D-ribosylaminoformimino)-1-(5-phosphoribosyl)-imidazole-4-carboxamide. Phosphoribosyl-AMP + H2O <=> 5-(5-Phospho-D-ribosylaminoformimino)-1-(5-phosphoribosyl)-imidazole-4-carboxamide (R04037, EC 3.5.4.19). Catalysed by phosphoribosyl-AMP cyclohydrolase: hisI (U0037_01935), hisI (U0037_30600).
4) 5-(5-Phospho-D-ribosylaminoformimino)-1-(5-phosphoribosyl)-imidazole-4-carboxamide <=> N-(5'-Phospho-D-1'-ribulosylformimino)-5-amino-1-(5''-phospho-D-ribosyl)-4-imidazolecarboxamide (R04640, EC 5.3.1.16). Catalysed by phosphoribosylformimino-5-aminoimidazole carboxamide ribotide isomerase: hisA (U0037_01655).
5) N-(5'-Phospho-D-1'-ribulosylformimino)-5-amino-1-(5''-phospho-D-ribosyl)-4-imidazolecarboxamide => D-erythro-1-(Imidazol-4-yl)glycerol 3-phosphate. N-(5'-Phospho-D-1'-ribulosylformimino)-5-amino-1-(5''-phospho-D-ribosyl)-4-imidazolecarboxamide + L-Glutamine <=> D-erythro-1-(Imidazol-4-yl)glycerol 3-phosphate + 1-(5'-Phosphoribosyl)-5-amino-4-imidazolecarboxamide + L-Glutamate (R04558, EC 4.3.2.10). Catalysed by imidazole glycerol-phosphate synthase subunit HisF: hisF (U0037_01660); imidazole glycerol-phosphate synthase subunit HisH: hisH (U0037_01645).
6) D-erythro-1-(Imidazol-4-yl)glycerol 3-phosphate => 3-(Imidazol-4-yl)-2-oxopropyl phosphate. D-erythro-1-(Imidazol-4-yl)glycerol 3-phosphate <=> 3-(Imidazol-4-yl)-2-oxopropyl phosphate + H2O (R03457, EC 4.2.1.19). Catalysed by imidazoleglycerol-phosphate dehydratase: hisB (U0037_01640).
7) 3-(Imidazol-4-yl)-2-oxopropyl phosphate <=> L-Histidinol phosphate. Reaction R03243.
8) L-Histidinol phosphate => L-Histidinol. Reaction R03013.
9) L-Histidinol => L-Histidinal. L-Histidinol + NAD+ <=> L-Histidinal + NADH + H+ (R03012, EC 1.1.1.23). Catalysed by histidinol dehydrogenase: hisD (U0037_04525).
10) L-Histidinal => L-Histidine. L-Histidinal + H2O + NAD+ <=> L-Histidine + NADH + H+ (R01163, EC 1.1.1.23). Catalysed by histidinol dehydrogenase: hisD.

Histidine degradation, histidine => N-formiminoglutamate => glutamate (module M00045, complete in this genome):
1) L-Histidine => Urocanate. Reaction R01168.
2) Urocanate => 4-Imidazolone-5-propanoate. 4-Imidazolone-5-propanoate <=> Urocanate + H2O (R02914, EC 4.2.1.49). Catalysed by urocanate hydratase: hutU (U0037_01810).
3) 4-Imidazolone-5-propanoate => N-Formimino-L-glutamate. 4-Imidazolone-5-propanoate + H2O <=> N-Formimino-L-glutamate (R02288, EC 3.5.2.7). Catalysed by imidazolonepropionase: hutI (U0037_01850).
4) N-Formimino-L-glutamate => N-Formyl-L-glutamate. Reaction R02286.
5) N-Formyl-L-glutamate => L-Glutamate. N-Formyl-L-glutamate + H2O <=> Formate + L-Glutamate (R00525, EC 3.5.1.68). Catalysed by N-formylglutamate deformylase: hutG (U0037_01855).

Further reactions:
- L-Glutamate + L-Cysteine => gamma-L-Glutamyl-L-cysteine. ATP + L-Glutamate + L-Cysteine <=> ADP + Orthophosphate + gamma-L-Glutamyl-L-cysteine (R00894, EC 6.3.2.2). Catalysed by glutamate---cysteine ligase: gshA (U0037_01295).
- Imidazole-4-acetaldehyde => Imidazole-4-acetate. Imidazole-4-acetaldehyde + NAD+ + H2O <=> Imidazole-4-acetate + NADH + H+ (R04065, EC 1.2.1.3). Catalysed by aldehyde dehydrogenase (NAD+): U0037_15445, U0037_20270.

Modules complete in this genome:
- Histidine biosynthesis, PRPP => histidine (M00026)
- Histidine degradation, histidine => N-formiminoglutamate => glutamate (M00045)
